Lipid metabolism > fatty acid biosynthesis > plastidial fatty acid synthase (ptFAS) system > termination of fatty acid chains > palmitoyl-ACP thioesterase (FATB)
Tarenaya hassleriana, MapMan bin assignment (PLAZA 5.0)

Identifier: 5.1.4.7.2
Parent bin: Lipid metabolism > fatty acid biosynthesis > plastidial fatty acid synthase (ptFAS) system > termination of fatty acid chains

Genes assigned to this bin (2):
- THA.LOC104809019
- THA.LOC104826529
